Protoporphyrin-IX biosynthesis in Rhodococcus triatomae

Class: Porphyrin-containing compound metabolism. Proteins placed by automatic annotation (unreviewed entries).

Sub-pathway: 5-aminolevulinate from L-glutamyl-tRNA(Glu)
Step 1 of 2: glutamyl-tRNA reductase (EC 1.2.1.70). Genes: hemA (SAMN05444695_10676, A0A1G8J5I9)
  (S)-4-amino-5-oxopentanoate + tRNA(Glu) + NADP(+) = L-glutamyl-tRNA(Glu) + NADPH + H(+) [RHEA:12344]
Step 2 of 2: glutamate-1-semialdehyde 2,1-aminomutase (EC 5.4.3.8). Genes: hemL (SAMN05444695_10686, A0A1G8J6F2)
  (S)-4-amino-5-oxopentanoate = 5-aminolevulinate [RHEA:14265]

Sub-pathway: coproporphyrinogen-III from 5-aminolevulinate
Step 1 of 4: porphobilinogen synthase (EC 4.2.1.24). Genes: SAMN05444695_10679 (A0A1G8J5U7)
  2 5-aminolevulinate = porphobilinogen + 2 H2O + H(+) [RHEA:24064]
Step 4 of 4: uroporphyrinogen decarboxylase (EC 4.1.1.37). Genes: hemE (SAMN05444695_107212, A0A1G8KNY5)
  uroporphyrinogen III + 4 H(+) = coproporphyrinogen III + 4 CO2 [RHEA:19865]
